Organism: Rattus norvegicus (translated from human by orthology)

Regulation collected from pathway and interaction resources:
1. Signalling regulators without a cited paper, each activates [this gene product]: A0A0G2K8L3, A6HQ28, A6IH00, A6JH03, A6KM34, Akt1, Aurkc, Btk, Camkk1, Clk2, Dyrk2, Gsk3b, Mapkapk5, Nek2l1, Nek3, Prkcd, Stk3 [Wang]
2. A0A0G2JSI8 regulates transcription of [this gene product] [HTRIdb; PMID 20610535]

Target: Smpx
Identifier: Q925F0
Protein name: Small muscular protein